Selenocompound metabolism - Astur gentilis (Northern goshawk)
KEGG pathway agen00450
Organism: Astur gentilis (Northern goshawk) (Eukaryotes > Animals > Birds > Accipitriformes)
Derived from the reference map by orthology, which does not show that the pathway is active here.
Only part of this genome's gene assignments is listed here.
Class: Metabolism > Metabolism of other amino acids

Reactions:
  L-Selenocysteine => L-Alanine + Hydrogen selenide. L-Selenocysteine + Reduced acceptor <=> Hydrogen selenide + L-Alanine + Acceptor (R03599, EC 4.4.1.16). Catalysed by selenocysteine lyase: SCLY (126039289).
  Hydrogen selenide => Selenophosphoric acid. ATP + Hydrogen selenide + H2O <=> AMP + Selenophosphoric acid + Orthophosphate (R03595, EC 2.7.9.3). Catalysed by selenide, water dikinase: 126035185, SEPHS1 (126044397).
  O-Phosphoseryl-tRNA(Sec) + Selenophosphoric acid => L-Selenocysteinyl-tRNA(Sec). O-Phosphoseryl-tRNA(Sec) + Selenophosphoric acid + H2O <=> L-Selenocysteinyl-tRNA(Sec) + 2 Orthophosphate (R08224, EC 2.9.1.2). Catalysed by O-phospho-L-seryl-tRNASec:L-selenocysteinyl-tRNA synthase: SEPSECS (126036106).
  Selenate => Adenylyl selenate. ATP + Selenate <=> Diphosphate + Adenylyl selenate (R04929, EC 2.7.7.4). Catalysed by 3'-phosphoadenosine 5'-phosphosulfate synthase: PAPSS2 (126042671), PAPSS1 (126044985).
  Se-Methyl-L-selenocysteine => Methaneselenol. Se-Methyl-L-selenocysteine + H2O <=> Pyruvate + Ammonia + Methaneselenol (R09366, EC 4.4.1.1, 4.4.1.13). Catalysed by kynurenine---oxoglutarate transaminase / cysteine-S-conjugate beta-lyase / glutamine---phenylpyruvate transaminase: KYAT3 (126041806), KYAT1 (126052354); cystathionine gamma-lyase: CTH (126041862).
  Se-Methyl-L-selenocysteine => Methylselenopyruvate. Se-Methyl-L-selenocysteine + 4-Methylthio-2-oxobutanoic acid <=> Methylselenopyruvate + L-Methionine (R09373, EC 2.6.1.-). Catalysed by kynurenine---oxoglutarate transaminase / cysteine-S-conjugate beta-lyase / glutamine---phenylpyruvate transaminase: KYAT3, KYAT1.
  L-Selenocystathionine => Selenohomocysteine. L-Selenocystathionine + H2O <=> Selenohomocysteine + Ammonia + Pyruvate (R04941, EC 4.4.1.13). Catalysed by kynurenine---oxoglutarate transaminase / cysteine-S-conjugate beta-lyase / glutamine---phenylpyruvate transaminase: KYAT3, KYAT1.
  Selenohomocysteine => L-Selenomethionine. Selenohomocysteine + 5-Methyltetrahydropteroyltri-L-glutamate <=> L-Selenomethionine + Tetrahydropteroyltri-L-glutamate (R09365, EC 2.1.1.13). Catalysed by 5-methyltetrahydrofolate--homocysteine methyltransferase: MTR (126051407).
  L-Selenomethionine => Methaneselenol. L-Selenomethionine + H2O <=> Methaneselenol + Ammonia + 2-Oxobutanoate (R04770, EC 4.4.1.1). Catalysed by cystathionine gamma-lyase: CTH.
  L-Selenomethionine => Selenomethionyl-tRNA(Met). ATP + L-Selenomethionine + tRNA(Met) <=> AMP + Diphosphate + Selenomethionyl-tRNA(Met) (R04773, EC 6.1.1.10). Catalysed by methionyl-tRNA synthetase: MARS1 (126046715), MARS2 (126050405).
  Selenite => Hydrogen selenide. Hydrogen selenide + 3 NADP+ + 3 H2O <=> Selenite + 3 NADPH + 5 H+ (R03596, EC 1.8.1.9). Catalysed by thioredoxin reductase (NADPH): TXNRD2 (126040667), TXNRD1 (126047654), TXNRD3 (126049681).
  L-Seryl-tRNA(Sec) => O-Phosphoseryl-tRNA(Sec). L-Seryl-tRNA(Sec) + ATP <=> O-Phosphoseryl-tRNA(Sec) + ADP (R08223, EC 2.7.1.164). Catalysed by O-phosphoseryl-tRNA(Sec) kinase: PSTK (126043214).
  Methylselenic acid => Methaneselenol. 2 NADPH + 2 H+ + Methylselenic acid <=> 2 NADP+ + 2 H2O + Methaneselenol (R09372, EC 1.8.1.9). Catalysed by thioredoxin reductase (NADPH): TXNRD2, TXNRD1, TXNRD3.
